Glycosylphosphatidylinositol-anchor biosynthesis in Heterobasidion irregulare TC 32-1

Class: Glycolipid biosynthesis. Proteins placed by automatic annotation (unreviewed entries).

Other members. Genes: HETIRDRAFT_460906 (W4JTB8), HETIRDRAFT_480289 (W4JVL1), HETIRDRAFT_126598 (W4JWH2), HETIRDRAFT_157379 (W4JWK5), HETIRDRAFT_327377 (W4JX82), HETIRDRAFT_240833 (W4JXE6), HETIRDRAFT_120114 (W4JXH5), HETIRDRAFT_45802 (W4K3Z1), HETIRDRAFT_434894 (W4K5N2), HETIRDRAFT_416100 (W4KFA7), HETIRDRAFT_243614 (W4KJY6), HETIRDRAFT_122293 (W4KKW0), HETIRDRAFT_60358 (W4KLN6), HETIRDRAFT_406947 (W4KPB3)
